methylhalides biosynthesis (plants)

Organism: Zea mays Il14H
Source: MaizeGDB_E2P2_Il14H E2P2 pathway table (computationally predicted pathway/genome database)

Reactions in order:
1. S-adenosyl-L-methionine + chloride => S-adenosyl-L-homocysteine + methyl chloride (EC 2.1.1.165; RXN-11267)
   no enzyme is linked to this step in the database
2. S-adenosyl-L-methionine + iodide => S-adenosyl-L-homocysteine + methyl iodide (EC 2.1.1.165; RXN-11241)
   enzyme: methyl halide transferase, encoded by Zm00028ab386710
3. S-adenosyl-L-methionine + bromide => S-adenosyl-L-homocysteine + methyl bromide (EC 2.1.1.165; RXN-11268)
   no enzyme is linked to this step in the database
   follows step 1

Genes (1): Zm00028ab386710

Identifier: PWY-6730
Synonyms: biogenesis of methylhalides (plants)
Pathway class: Other Biosynthesis
Evidence in the reference record: computational

Summary (from the reference record of this pathway):
In recent years the destruction of the ozone layer due to the action of halogen radicals and its negative effects on earth has occupied scientific and popular imagination. Methyl halides from biogenic emissions are the main transporters of halogen radicals from the atmosphere to stratosphere. Of the halides, methyl chloride is the most abundant and is released from specific fungi and plants and by the burning of biomass. methyl bromide, which was extensively used as a soil fumigant and is known to strongly deplete stratospheric ozone, has been prohibited in recent times, but is produced by some marine organisms. methyl iodide has lesser half life that methyl chloride and methyl bromide but is known to affect the formation of marine aerosol formation and cloud condensation nuclei [PMID 10508052]. The anthropogenic, marine and terrestrial biogenic sources of halides are known [PMID 11791711, 10508052], but the mechanisms of biosynthesis are poorly understood. The enzymes involved are halide ion methyltransferase (HMT) and halide/thiol methyltransferase (HTMT). Several flowering plant families are involved in the formation of methyl halides [PMID 2371563, 7721844].
